Col11a1
Organism: Mus musculus (translated from human by orthology)
Evidence: text mining, prediction, high-throughput screens or automatic expansion of pathway diagrams; not curated as such by hand
Identifier: Q61245
Protein name: Collagen alpha-1(XI) chain

Text-mined or predicted regulation:
1. Mlx induces transcription of Col11a1 [ExTRI; PMID 15664996]
2. Nfyb (Nuclear transcription factor Y subunit beta) induces transcription of Col11a1 [GEREDB; PMID 12805369]
3. Tp53 (Cellular tumor antigen p53) regulates transcription of Col11a1 [PAZAR, DoRothEA confidence D; PMID 21394211]
4. Transcription factors without a cited paper, each regulates transcription of Col11a1: Ctcf, Esr1, Fos, Foxa1, Gata3, Mitf, Sox2, Stat1, Tfap2c [PAZAR, DoRothEA confidence D]; Lhx2, Otx2, Pax8, Tp73 [ReMap, DoRothEA confidence D]; Sp1 [RegNetwork, TRED, DoRothEA confidence D]